UMP biosynthesis via salvage pathway in Xylaria grammica

Class: Pyrimidine metabolism. Proteins placed by automatic annotation (unreviewed entries).

Sub-pathway: UMP from uridine
Step 1 of 1: uridine/cytidine kinase (EC 2.7.1.48). Genes: EKO27_g5379 (A0A439D5Q5)
  cytidine + ATP = CMP + ADP + H(+) [RHEA:24674]
  uridine + ATP = UMP + ADP + H(+) [RHEA:16825]
